Pathway: Alanine, aspartate and glutamate metabolism - Fusarium pseudograminearum
KEGG pathway fpu00250
Organism: Fusarium pseudograminearum (Eukaryotes > Fungi > Ascomycetes > Sordariomycetes)
Projected from a reference pathway through KEGG orthologs, so not all of it need apply to this organism.
Class: Metabolism > Amino acid metabolism

GABA (gamma-Aminobutyrate) shunt (module M00027, complete in this genome)
1) L-Glutamate => 4-Aminobutanoate. L-Glutamate <=> 4-Aminobutanoate + CO2 (R00261, EC 4.1.1.15). Catalysed by glutamate decarboxylase: FPSE_00762, FPSE_02768, FPSE_07528.
2) 4-Aminobutanoate <=> Succinate semialdehyde. 4-Aminobutanoate + 2-Oxoglutarate <=> Succinate semialdehyde + L-Glutamate (R01648, EC 2.6.1.19). Catalysed by 4-aminobutyrate aminotransferase / (S)-3-amino-2-methylpropionate transaminase: FPSE_06145, FPSE_09097.
3) Succinate semialdehyde => Succinate. Succinate semialdehyde + NAD+ + H2O <=> Succinate + NADH + H+ (R00713, EC 1.2.1.16). Catalysed by succinate-semialdehyde dehydrogenase / glutarate-semialdehyde dehydrogenase: FPSE_09098, FPSE_10400, FPSE_11629. Alternatively: Succinate semialdehyde + NADP+ + H2O <=> Succinate + NADPH + H+ (R00714, EC 1.2.1.16, 1.2.1.79). Catalysed by succinate-semialdehyde dehydrogenase / glutarate-semialdehyde dehydrogenase: FPSE_09098, FPSE_10400, FPSE_11629.

Further reactions
L-Glutamate <=> Ammonia + 2-Oxoglutarate. L-Glutamate + NAD+ + H2O <=> 2-Oxoglutarate + Ammonia + NADH + H+ (R00243, EC 1.4.1.2). Catalysed by glutamate dehydrogenase: FPSE_00136.
L-Glutamine + 2-Oxoglutarate => L-Glutamate. 2 L-Glutamate + NAD+ <=> L-Glutamine + 2-Oxoglutarate + NADH + H+ (R00093, EC 1.4.1.14). Catalysed by glutamate synthase (NADH): FPSE_08520.
L-Glutamate <=> Ammonia + 2-Oxoglutarate. L-Glutamate + NADP+ + H2O <=> 2-Oxoglutarate + Ammonia + NADPH + H+ (R00248, EC 1.4.1.4). Catalysed by glutamate dehydrogenase (NADP+): FPSE_03210.
L-Glutamate => L-Glutamine. ATP + L-Glutamate + Ammonia <=> ADP + Orthophosphate + L-Glutamine (R00253, EC 6.3.1.2). Catalysed by glutamine synthetase: FPSE_03607, FPSE_06921.
L-Glutamine => Ammonia + L-Glutamate. L-Glutamine + H2O <=> L-Glutamate + Ammonia (R00256, EC 6.3.5.5). Catalysed by carbamoyl-phosphate synthase large subunit: FPSE_01794; carbamoyl-phosphate synthase small subunit: FPSE_00925; carbamoyl-phosphate synthase / aspartate carbamoyltransferase: FPSE_05918.
L-Glutamine => Carbamoyl phosphate. 2 ATP + L-Glutamine + HCO3- + H2O <=> 2 ADP + Orthophosphate + L-Glutamate + Carbamoyl phosphate (R00575, EC 6.3.5.5). Catalysed by carbamoyl-phosphate synthase large subunit: FPSE_01794; carbamoyl-phosphate synthase small subunit: FPSE_00925; carbamoyl-phosphate synthase / aspartate carbamoyltransferase: FPSE_05918.
2-Oxoglutaramate => 2-Oxoglutarate. 2-Oxoglutaramate + H2O <=> 2-Oxoglutarate + Ammonia (R00269, EC 3.5.1.3). Catalysed by omega-amidase: FPSE_03622.
L-Glutamine => D-Glucosamine 6-phosphate. L-Glutamine + D-Fructose 6-phosphate <=> L-Glutamate + D-Glucosamine 6-phosphate (R00768, EC 2.6.1.16). Catalysed by glutamine---fructose-6-phosphate transaminase (isomerizing): FPSE_01814.
L-Glutamine => 5-Phosphoribosylamine. 5-Phosphoribosylamine + Diphosphate + L-Glutamate <=> L-Glutamine + 5-Phospho-alpha-D-ribose 1-diphosphate + H2O (R01072, EC 2.4.2.14). Catalysed by amidophosphoribosyltransferase: FPSE_07214.
(S)-1-Pyrroline-5-carboxylate <=> L-Glutamate. (S)-1-Pyrroline-5-carboxylate + NAD+ + 2 H2O <=> L-Glutamate + NADH + H+ (R00707, EC 1.2.1.88). Catalysed by 1-pyrroline-5-carboxylate dehydrogenase: FPSE_01023, FPSE_02152.
(S)-1-Pyrroline-5-carboxylate <=> L-Glutamate. (S)-1-Pyrroline-5-carboxylate + NADP+ + 2 H2O <=> L-Glutamate + NADPH + H+ (R00708, EC 1.2.1.88). Catalysed by 1-pyrroline-5-carboxylate dehydrogenase: FPSE_01023, FPSE_02152.
L-Alanine <=> Pyruvate. L-Alanine + 2-Oxoglutarate <=> Pyruvate + L-Glutamate (R00258, EC 2.6.1.2). Catalysed by alanine transaminase: FPSE_05659.
L-Alanine => Pyruvate. L-Alanine + Glyoxylate <=> Pyruvate + Glycine (R00369, EC 2.6.1.44). Catalysed by alanine-glyoxylate transaminase / serine-glyoxylate transaminase / serine-pyruvate transaminase: FPSE_09810.
2-Oxosuccinamate => Oxaloacetate. 2-Oxosuccinamate + H2O <=> Oxaloacetate + Ammonia (R00348, EC 3.5.1.3). Catalysed by omega-amidase: FPSE_03622.
L-Aspartate <=> Oxaloacetate. L-Aspartate + 2-Oxoglutarate <=> Oxaloacetate + L-Glutamate (R00355, EC 2.6.1.1). Catalysed by aspartate aminotransferase, cytoplasmic: FPSE_01045, FPSE_02889, FPSE_09331; aspartate aminotransferase, mitochondrial: FPSE_01319.
L-Aspartate => Oxaloacetate. L-Aspartate + H2O + Oxygen <=> Oxaloacetate + Ammonia + Hydrogen peroxide (R00357, EC 1.4.3.2). Catalysed by L-amino-acid oxidase: FPSE_00676.
L-Asparagine => L-Aspartate. L-Asparagine + H2O <=> L-Aspartate + Ammonia (R00485, EC 3.5.1.1). Catalysed by L-asparaginase: FPSE_00454, FPSE_04608, FPSE_05525, FPSE_05687, FPSE_12322.
L-Aspartate <=> L-Asparagine. ATP + L-Aspartate + L-Glutamine + H2O <=> AMP + Diphosphate + L-Asparagine + L-Glutamate (R00578, EC 6.3.5.4). Catalysed by asparagine synthase (glutamine-hydrolysing): FPSE_03111, FPSE_11018.
L-Aspartate => N6-(1,2-Dicarboxyethyl)-AMP. GTP + IMP + L-Aspartate <=> GDP + Orthophosphate + N6-(1,2-Dicarboxyethyl)-AMP (R01135, EC 6.3.4.4). Catalysed by adenylosuccinate synthase: FPSE_07306.
N6-(1,2-Dicarboxyethyl)-AMP => Fumarate. N6-(1,2-Dicarboxyethyl)-AMP <=> Fumarate + AMP (R01083, EC 4.3.2.2). Catalysed by adenylosuccinate lyase: FPSE_03450.
L-Aspartate => N-Carbamoyl-L-aspartate. Carbamoyl phosphate + L-Aspartate <=> Orthophosphate + N-Carbamoyl-L-aspartate (R01397, EC 2.1.3.2). Catalysed by carbamoyl-phosphate synthase / aspartate carbamoyltransferase: FPSE_05918.
L-Aspartate => N-(L-Arginino)succinate. ATP + L-Citrulline + L-Aspartate <=> AMP + Diphosphate + N-(L-Arginino)succinate (R01954, EC 6.3.4.5). Catalysed by argininosuccinate synthase: FPSE_04254, FPSE_09190.
N-(L-Arginino)succinate => Fumarate. N-(L-Arginino)succinate <=> Fumarate + L-Arginine (R01086, EC 4.3.2.1). Catalysed by argininosuccinate lyase: FPSE_01838.

Compounds on the reference map, across all species
Ammonia; Pyruvate; L-Glutamate; 2-Oxoglutarate; Oxaloacetate; L-Alanine; Succinate; L-Aspartate; L-Glutamine; Fumarate; L-Asparagine; Citrate; Carbamoyl phosphate; Succinate semialdehyde; 4-Aminobutanoate; D-Glucosamine 6-phosphate; D-Aspartate; N-Carbamoyl-L-aspartate; 2-Oxoglutaramate; N-Acetyl-L-aspartate; 2-Oxosuccinamate; 5-Phosphoribosylamine; N-(L-Arginino)succinate; N6-(1,2-Dicarboxyethyl)-AMP; (S)-1-Pyrroline-5-carboxylate; N-Acetylaspartylglutamate; beta-Citryl-L-glutamate; N-Acetylaspartylglutamylglutamate

Modules complete in this genome
GABA (gamma-Aminobutyrate) shunt (M00027)

Related pathways
Glycolysis / Gluconeogenesis; Citrate cycle (TCA cycle); Arginine biosynthesis; Purine metabolism; Pyrimidine metabolism; Glycine, serine and threonine metabolism; Monobactam biosynthesis; Lysine biosynthesis; Arginine and proline metabolism; Histidine metabolism; beta-Alanine metabolism; Cyanoamino acid metabolism; D-Amino acid metabolism; Glutathione metabolism; Amino sugar and nucleotide sugar metabolism; Pyruvate metabolism; Glyoxylate and dicarboxylate metabolism; Butanoate metabolism; C5-Branched dibasic acid metabolism; Nicotinate and nicotinamide metabolism; Pantothenate and CoA biosynthesis; Porphyrin metabolism; Nitrogen metabolism
